# Amino sugar and nucleotide sugar metabolism - Euzebyella marina
KEGG pathway emar00520
Organism: Euzebyella marina (Prokaryotes > Bacteria > Bacteroidota > Euzebyella)
Genes are placed on KEGG's reference pathway by orthology. The organism may not use every step.
Class: Metabolism > Glycan biosynthesis and metabolism

GDP-Man biosynthesis, Fru-6P => GDP-Man (module M01000, complete in this genome):
Step 1: D-Fructose 6-phosphate <=> D-Mannose 6-phosphate. D-Mannose 6-phosphate <=> D-Fructose 6-phosphate (R00772, EC 5.3.1.8). Catalysed by mannose-6-phosphate isomerase: D1013_06580.
Step 2: D-Mannose 6-phosphate <=> D-Mannose 1-phosphate (R01818, EC 5.4.2.8). Catalysed by phosphomannomutase: glmM (D1013_12635).
Step 3: D-Mannose 1-phosphate <=> GDP-mannose. GTP + D-Mannose 1-phosphate <=> Diphosphate + GDP-mannose (R00885, EC 2.7.7.13). Catalysed by mannose-1-phosphate guanylyltransferase: D1013_05135.

UDP-GlcA/GalA biosynthesis, UDP-Glc => UDP-GlcA => UDP-GalA (module M00999, complete in this genome):
Step 1: UDP-glucose => UDP-glucuronate. UDP-glucose + H2O + 2 NAD+ <=> UDP-glucuronate + 2 NADH + 2 H+ (R00286, EC 1.1.1.22). Catalysed by UDPglucose 6-dehydrogenase: D1013_14115.
Step 2: UDP-glucuronate <=> UDP-D-galacturonate (R01385, EC 5.1.3.6). Catalysed by UDP-glucuronate 4-epimerase: D1013_14120.

UDP-MurNAc biosynthesis, Fru-6P => UDP-MurNAc (module M00995, partly present):
Step 1: D-Fructose 6-phosphate => D-Glucosamine 6-phosphate. L-Glutamine + D-Fructose 6-phosphate <=> L-Glutamate + D-Glucosamine 6-phosphate (R00768, EC 2.6.1.16). Catalysed by glutamine---fructose-6-phosphate transaminase (isomerizing): glmS (D1013_19870).
Step 2: D-Glucosamine 6-phosphate <=> alpha-D-Glucosamine 1-phosphate. Reaction R02060. No gene is listed for this step.
Step 3: alpha-D-Glucosamine 1-phosphate => N-Acetyl-alpha-D-glucosamine 1-phosphate. Reaction R05332. No gene is listed for this step.
Step 4: N-Acetyl-alpha-D-glucosamine 1-phosphate => UDP-N-acetyl-alpha-D-glucosamine. Reaction R00416. No gene is listed for this step.
Step 5: UDP-N-acetyl-alpha-D-glucosamine => UDP-N-acetyl-3-(1-carboxyvinyl)-D-glucosamine. Phosphoenolpyruvate + UDP-N-acetyl-alpha-D-glucosamine <=> UDP-N-acetyl-3-(1-carboxyvinyl)-D-glucosamine + Orthophosphate (R00660, EC 2.5.1.7). Catalysed by UDP-N-acetylglucosamine 1-carboxyvinyltransferase: murA (D1013_13595), D1013_14160.
Step 6: UDP-N-acetyl-3-(1-carboxyvinyl)-D-glucosamine => UDP-N-acetylmuramate. UDP-N-acetylmuramate + NAD+ <=> UDP-N-acetyl-3-(1-carboxyvinyl)-D-glucosamine + NADH + H+ (R03191, EC 1.3.1.98). Catalysed by UDP-N-acetylmuramate dehydrogenase: D1013_06170. Alternatively: UDP-N-acetylmuramate + NADP+ <=> UDP-N-acetyl-3-(1-carboxyvinyl)-D-glucosamine + NADPH + H+ (R03192, EC 1.3.1.98). Catalysed by UDP-N-acetylmuramate dehydrogenase: D1013_06170.

UDP-Glc biosynthesis, Glc => UDP-Glc (module M00549, partly present):
Step 1: alpha-D-Glucose => alpha-D-Glucose 6-phosphate. Polyphosphate + alpha-D-Glucose <=> Polyphosphate + alpha-D-Glucose 6-phosphate (R02189, EC 2.7.1.63). Catalysed by polyphosphate glucokinase: D1013_16570.
Step 2: alpha-D-Glucose 6-phosphate <=> D-Glucose 1-phosphate. D-Glucose 1-phosphate <=> alpha-D-Glucose 6-phosphate (R00959, EC 5.4.2.2). Catalysed by phosphoglucomutase: D1013_10610.
Step 3: D-Glucose 1-phosphate <=> UDP-glucose. Reaction R00289. No gene is listed for this step.

Further reactions:
  1,6-Anhydro-N-acetyl-beta-muramate => N-Acetylmuramic acid 6-phosphate. ATP + 1,6-Anhydro-N-acetyl-beta-muramate + H2O <=> ADP + N-Acetylmuramic acid 6-phosphate (R12755, EC 2.7.1.170). Catalysed by anhydro-N-acetylmuramic acid kinase: D1013_14380.
  alpha-D-Galactose => alpha-D-Galactose 1-phosphate. ATP + alpha-D-Galactose <=> ADP + alpha-D-Galactose 1-phosphate (R01092, EC 2.7.1.6). Catalysed by galactokinase: galK (D1013_10210).
  UDP-glucose <=> UDP-alpha-D-galactose (R00291, EC 5.1.3.2). Catalysed by UDP-glucose 4-epimerase: galE (D1013_03625).
  D-Glucosamine 6-phosphate => D-Fructose 6-phosphate. D-Glucosamine 6-phosphate + H2O <=> D-Fructose 6-phosphate + Ammonia (R00765, EC 3.5.99.6). Catalysed by glucosamine-6-phosphate deaminase: D1013_18545, nagB (D1013_14360).
  UDP-N-acetyl-alpha-D-glucosamine <=> UDP-N-acetyl-D-galactosamine (R00418, EC 5.1.3.7). Catalysed by UDP-N-acetylglucosamine/UDP-N-acetyl-alpha-D-glucosaminouronate 4-epimerase: D1013_14125.
  N-Acetyl-D-glucosamine 6-phosphate => D-Glucosamine 6-phosphate. N-Acetyl-D-glucosamine 6-phosphate + H2O <=> D-Glucosamine 6-phosphate + Acetate (R02059, EC 3.5.1.25). Catalysed by N-acetylglucosamine-6-phosphate deacetylase: D1013_18530.
  D-Glucosaminide => D-Glucosamine. D-Glucosamine + D-Glucosaminide <=> D-Glucosaminide + H2O (R01966, EC 3.2.1.165). Catalysed by exo-1,4-beta-D-glucosaminidase: D1013_15210.
  Chitobiose => N-Acetyl-D-glucosamine. Chitobiose + H2O <=> 2 N-Acetyl-D-glucosamine (R00022, EC 3.2.1.52). Catalysed by beta-N-acetylhexosaminidase: D1013_14225, D1013_14375; hexosaminidase: D1013_18525, D1013_15640.
  N-Acetylmuramic acid 6-phosphate <=> N-Acetyl-D-glucosamine 6-phosphate. (R)-Lactate + N-Acetyl-D-glucosamine 6-phosphate <=> N-Acetylmuramic acid 6-phosphate + H2O (R08555, EC 4.2.1.126). Catalysed by N-acetylmuramic acid 6-phosphate etherase: murQ (D1013_14350).
  alpha-D-Glucose 6-phosphate <=> beta-D-Fructose 6-phosphate (R02740, EC 5.3.1.9). Catalysed by glucose-6-phosphate isomerase: D1013_20010.
  alpha-D-Glucose 6-phosphate <=> D-Fructose 6-phosphate (R13199, EC 5.3.1.9). Catalysed by glucose-6-phosphate isomerase: D1013_20010.
  1,4-beta-D-Xylan => D-Xylose. D-Xylose + 1,4-beta-D-Xylan <=> 1,4-beta-D-Xylan + H2O (R01433, EC 3.2.1.37). Catalysed by xylan 1,4-beta-xylosidase: D1013_04140.
  Arabinan => L-Arabinose. Arabinan + H2O <=> Arabinan + L-Arabinose (R01762, EC 3.2.1.55). Catalysed by alpha-L-arabinofuranosidase: D1013_02460.
  GDP-L-fucose <=> GDP-4-dehydro-6-deoxy-D-mannose. GDP-L-fucose + NADP+ <=> GDP-4-dehydro-6-deoxy-D-mannose + NADPH + H+ (R05692, EC 1.1.1.271). Catalysed by GDP-L-fucose synthase: D1013_08610.
  D-Fructose => D-Fructose 6-phosphate. ATP + D-Fructose <=> ADP + D-Fructose 6-phosphate (R00760, EC 2.7.1.4). Catalysed by fructokinase: D1013_00130.

Other genes on the map:
  D1013_15690: N-acetylneuraminate synthase [K05304; EC 2.5.1.56, 2.5.1.57, 2.5.1.132]
  D1013_01180: gfo/Idh/MocA family oxidoreductase [K13016; EC 1.1.1.335]
  D1013_17800: gfo/Idh/MocA family oxidoreductase [K13020; EC 1.1.1.335]
  D1013_01175: DegT/DnrJ/EryC1/StrS family aminotransferase [K13017; EC 2.6.1.98]
  D1013_03620: DegT/DnrJ/EryC1/StrS family aminotransferase [K13017; EC 2.6.1.98]
  D1013_01170: N-acetyltransferase [K13018; EC 2.3.1.201]
  D1013_01185: UDP-N-acetylglucosamine 2-epimerase (non-hydrolyzing) [K13019; EC 5.1.3.23]
  D1013_14130: nucleotide sugar dehydrogenase [K02474; EC 1.1.1.136, 1.1.1.-]
  gmd (D1013_08615): GDP-mannose 4,6-dehydratase [K01711; EC 4.2.1.47]

Modules complete in this genome:
  UDP-GlcA/GalA biosynthesis, UDP-Glc => UDP-GlcA => UDP-GalA (M00999)
  GDP-Man biosynthesis, Fru-6P => GDP-Man (M01000)
